Organism: Tarenaya hassleriana
Source: PlantRegMap
Method: promoter motif matches that lie in conserved elements or pass the FunTFBS conservation filter

Targets with a functional binding site (FunTFBS) (14):
LOC104804063 LOC104815799 LOC104816147 LOC104821411 LOC104825979 LOC104800454 LOC104812808 LOC104800446 LOC104805202 LOC104820369 LOC104817773 LOC104806442 LOC104825465 LOC104808478

Targets with a motif in a conserved element (117):
LOC104807651 LOC104811373 LOC104812403 LOC104823692 LOC104815129 LOC104808322 LOC104819443 LOC104802760 LOC104800930 LOC104805327 LOC104819362 LOC104808299 LOC104820986 LOC104818176 LOC104818439 LOC104801659 TRNAL-AAG LOC104817270 LOC104825665 LOC104823455 LOC104812810 TRNAS-GCU LOC104821134 LOC104827271 LOC104819024
LOC104827074 LOC104814424 LOC104804158 LOC104815579 LOC104815785 LOC104819361 LOC104809321 LOC104811772 LOC104818183 LOC104802761 LOC104814244 LOC104819022 LOC104808344 LOC104811645 LOC104801531 LOC104814017 LOC104819821 LOC104800427 LOC104810860 LOC104806198 LOC104817515 LOC104818454 LOC104822377 LOC104807640 TRNAE-CUC
LOC104824742 LOC104809411 LOC104824226 LOC104816811 LOC104816050 LOC104822277 LOC104808387 LOC104806386 LOC104819320 LOC104813882 LOC104819777 LOC104820339 LOC104826615 LOC104807138 LOC104801214 LOC104799705 TRNAK-CUU LOC104803956 LOC104825767 LOC104825201 LOC104804195 LOC104814343 LOC104822376 LOC104824951 TRNAA-CGC
LOC104824721 LOC104816706 LOC104805084 LOC104819887 LOC104826551 LOC104824868 LOC104821074 LOC104802833 LOC104822570 LOC104811421 LOC104816380 LOC104801587 LOC104807408 LOC104802013 LOC104823318 LOC104803979 LOC104812113 LOC104818007 LOC104809465 LOC104800742 LOC104820248 LOC104800476 LOC104815677 TRNAW-CCA LOC104807440
LOC104800423 LOC104823671 LOC104806241 TRNAS-AGA LOC104814231 LOC104815538 LOC104802071 LOC104815863 LOC104809454 LOC104802823 LOC104825479 LOC104823185 LOC104804305 LOC104813647 LOC104803509 LOC104827053 LOC104819898

Regulon: LOC104819288 targets
Product: AP2-like ethylene-responsive transcription factor AIL6
